Pathway: Lipoic acid metabolism - Plecotus auritus (brown big-eared bat)
KEGG pathway pots00785
Organism: Plecotus auritus (brown big-eared bat)
Genes are placed on KEGG's reference pathway by orthology. The organism may not use every step.
Only part of this genome's gene assignments is listed here.
Class: Metabolism > Metabolism of cofactors and vitamins

[Glycine cleavage system (module M00621, partly present)]
1. Glycine + Lipoylprotein => [Protein]-S8-aminomethyldihydrolipoyllysine + CO2. Reaction R03425.
2. [Protein]-S8-aminomethyldihydrolipoyllysine + Tetrahydrofolate <=> Dihydrolipoylprotein + 5,10-Methylenetetrahydrofolate + Ammonia (R04125, EC 2.1.2.10). Catalysed by glycine cleavage system T protein (aminomethyltransferase): AMT (308251500).
3. Dihydrolipoylprotein <=> Lipoylprotein. Dihydrolipoylprotein + NAD+ <=> Lipoylprotein + NADH + H+ (R03815, EC 1.8.1.4). Catalysed by dihydrolipoyl dehydrogenase: DLD (308246048).
4. From the substrate of step 2: Glycine + Tetrahydrofolate => Ammonia + 5,10-Methylenetetrahydrofolate. Glycine + Tetrahydrofolate + NAD+ <=> 5,10-Methylenetetrahydrofolate + Ammonia + CO2 + NADH + H+ (R01221, EC 1.4.1.27). Catalysed by dihydrolipoyl dehydrogenase: DLD; glycine cleavage system T protein (aminomethyltransferase): AMT.

[Further reactions]
Pyruvate + Thiamin diphosphate => 2-(alpha-Hydroxyethyl)thiamine diphosphate. Pyruvate + Thiamin diphosphate <=> 2-(alpha-Hydroxyethyl)thiamine diphosphate + CO2 (R00014, EC 1.2.4.1). Catalysed by pyruvate dehydrogenase E1 component subunit beta: PDHB (308251167).
2-(alpha-Hydroxyethyl)thiamine diphosphate + Enzyme N6-(lipoyl)lysine <=> [Dihydrolipoyllysine-residue acetyltransferase] S-acetyldihydrolipoyllysine + Thiamin diphosphate (R03270, EC 1.2.4.1). Catalysed by pyruvate dehydrogenase E1 component subunit beta: PDHB.
Enzyme N6-(dihydrolipoyl)lysine <=> Enzyme N6-(lipoyl)lysine. Enzyme N6-(dihydrolipoyl)lysine + NAD+ <=> Enzyme N6-(lipoyl)lysine + NADH + H+ (R07618, EC 1.8.1.4). Catalysed by dihydrolipoyl dehydrogenase: DLD.
2-Oxoglutarate + Thiamin diphosphate => 3-Carboxy-1-hydroxypropyl-ThPP. 2-Oxoglutarate + Thiamin diphosphate <=> 3-Carboxy-1-hydroxypropyl-ThPP + CO2 (R00621, EC 1.2.4.2). Catalysed by 2-oxoglutarate dehydrogenase E1 component: OGDHL (308234601), OGDH (308247389).
3-Carboxy-1-hydroxypropyl-ThPP + Enzyme N6-(lipoyl)lysine <=> [Dihydrolipoyllysine-residue succinyltransferase] S-succinyldihydrolipoyllysine + Thiamin diphosphate (R03316, EC 1.2.4.2). Catalysed by 2-oxoglutarate dehydrogenase E1 component: OGDHL, OGDH.
Links Thiamin diphosphate + 3-Methyl-2-oxobutanoic acid and 2-Methyl-1-hydroxypropyl-ThPP. 3-Methyl-2-oxobutanoic acid + Thiamin diphosphate <=> 2-Methyl-1-hydroxypropyl-ThPP + CO2 (R07599, EC 1.2.4.4). Catalysed by 2-oxoisovalerate dehydrogenase E1 component subunit alpha: BCKDHA (308236171).
Links 2-Methyl-1-hydroxypropyl-ThPP + Enzyme N6-(lipoyl)lysine and Thiamin diphosphate + [Dihydrolipoyllysine-residue (2-methylpropanoyl)transferase] S-(2-methylpropanoyl)dihydrolipoyllysine. 2-Methyl-1-hydroxypropyl-ThPP + Enzyme N6-(lipoyl)lysine <=> [Dihydrolipoyllysine-residue (2-methylpropanoyl)transferase] S-(2-methylpropanoyl)dihydrolipoyllysine + Thiamin diphosphate (R07600, EC 1.2.4.4). Catalysed by 2-oxoisovalerate dehydrogenase E1 component subunit alpha: BCKDHA.
Links Thiamin diphosphate + 4-Methyl-2-oxopentanoate and 3-Methyl-1-hydroxybutyl-ThPP. 4-Methyl-2-oxopentanoate + Thiamin diphosphate <=> 3-Methyl-1-hydroxybutyl-ThPP + CO2 (R07601, EC 1.2.4.4). Catalysed by 2-oxoisovalerate dehydrogenase E1 component subunit alpha: BCKDHA.
Links 3-Methyl-1-hydroxybutyl-ThPP + Enzyme N6-(lipoyl)lysine and Thiamin diphosphate + [Dihydrolipoyllysine-residue (2-methylpropanoyl)transferase] S-(3-methylbutanoyl)dihydrolipoyllysine. 3-Methyl-1-hydroxybutyl-ThPP + Enzyme N6-(lipoyl)lysine <=> [Dihydrolipoyllysine-residue (2-methylpropanoyl)transferase] S-(3-methylbutanoyl)dihydrolipoyllysine + Thiamin diphosphate (R07602, EC 1.2.4.4). Catalysed by 2-oxoisovalerate dehydrogenase E1 component subunit alpha: BCKDHA.
Links Thiamin diphosphate + (S)-3-Methyl-2-oxopentanoic acid and 2-Methyl-1-hydroxybutyl-ThPP. (S)-3-Methyl-2-oxopentanoic acid + Thiamin diphosphate <=> 2-Methyl-1-hydroxybutyl-ThPP + CO2 (R07603, EC 1.2.4.4). Catalysed by 2-oxoisovalerate dehydrogenase E1 component subunit alpha: BCKDHA.
Links 2-Methyl-1-hydroxybutyl-ThPP + Enzyme N6-(lipoyl)lysine and Thiamin diphosphate + [Dihydrolipoyllysine-residue (2-methylpropanoyl)transferase] S-(2-methylbutanoyl)dihydrolipoyllysine. 2-Methyl-1-hydroxybutyl-ThPP + Enzyme N6-(lipoyl)lysine <=> [Dihydrolipoyllysine-residue (2-methylpropanoyl)transferase] S-(2-methylbutanoyl)dihydrolipoyllysine + Thiamin diphosphate (R07604, EC 1.2.4.4). Catalysed by 2-oxoisovalerate dehydrogenase E1 component subunit alpha: BCKDHA.
[Dihydrolipoyllysine-residue succinyltransferase] S-glutaryldihydrolipoyllysine => Enzyme N6-(dihydrolipoyl)lysine + Glutaryl-CoA. Glutaryl-CoA + Enzyme N6-(dihydrolipoyl)lysine <=> CoA + [Dihydrolipoyllysine-residue succinyltransferase] S-glutaryldihydrolipoyllysine (R02571, EC 2.3.1.61). Catalysed by 2-oxoglutarate dehydrogenase E2 component (dihydrolipoamide succinyltransferase): DLST (308234570).
[Dihydrolipoyllysine-residue succinyltransferase] S-succinyldihydrolipoyllysine => Succinyl-CoA + Enzyme N6-(dihydrolipoyl)lysine. Succinyl-CoA + Enzyme N6-(dihydrolipoyl)lysine <=> CoA + [Dihydrolipoyllysine-residue succinyltransferase] S-succinyldihydrolipoyllysine (R02570, EC 2.3.1.61). Catalysed by 2-oxoglutarate dehydrogenase E2 component (dihydrolipoamide succinyltransferase): DLST.
(R)-Lipoate => Lipoyl-AMP. ATP + (R)-Lipoate <=> Diphosphate + Lipoyl-AMP (R07770, EC 6.3.1.20). Catalysed by medium-chain acyl-CoA ligase / lipoate-activating enzyme: AC0HY7_020536 (308253703).
